Cholesterol metabolism in Borkfalkia ceftriaxoniphila HDS1380
Subsystem of AGORA2 Borkfalkia ceftriaxoniphila HDS1380, a genome-scale metabolic model of Borkfalkia ceftriaxoniphila HDS1380, version 2.01. It holds 3 reactions and 2 genes.

reaction | equation | compartment | EC | gene rule | PMID
Dimethylallyltranstransferase | Dimethylallyl diphosphate + Isopentenyl diphosphate → Geranyl diphosphate + Diphosphate | cytosol | 2.5.1.1 | unknown genes and Candidatus_Borkfalki_ceftriaxoniphila_HDS1380.RAST.CDS.1853 and unknown gene | -
Geranyltranstransferase | Geranyl diphosphate + Isopentenyl diphosphate → Farnesyl diphosphate + Diphosphate | cytosol | 2.5.1.10 | Candidatus_Borkfalki_ceftriaxoniphila_HDS1380.RAST.CDS.1853 and unknown genes | -
Farnesyltranstransferase (Trans, Trans, Cis-Geranylgeranyl Diphosphate-Generating) | Farnesyl diphosphate + Isopentenyl diphosphate → Diphosphate + trans,trans,cis-Geranylgeranyl diphosphate | cytosol | 2.5.1.- | Candidatus_Borkfalki_ceftriaxoniphila_HDS1380.RAST.CDS.1160 | -

Genes: Candidatus_Borkfalki_ceftriaxoniphila_HDS1380.RAST.CDS.1853, Candidatus_Borkfalki_ceftriaxoniphila_HDS1380.RAST.CDS.1160